# Methane metabolism - Archaeoglobus fulgidus DSM 8774
KEGG pathway afg00680
Organism: Archaeoglobus fulgidus DSM 8774 (Prokaryotes > Archaea > Methanobacteriota > Archaeoglobus)
Projected from a reference pathway through KEGG orthologs, so not all of it need apply to this organism.
Class: Metabolism > Energy metabolism

Methane is metabolized principally by methanotrophs and methanogens in the global carbon cycle. Methanotrophs consume methane as the only source of carbon, while methanogens produce methane as a metabolic byproduct. Methylotrophs, which are microorganisms that can obtain energy for growth by oxidizing one-carbon compounds, such as methanol and methane, are situated between methanotrophs and methanogens. Methanogens can obtain energy for growth by converting a limited number of substrates to methane under anaerobic conditions. Three types of methanogenic pathways are known: CO2 to methane, methanol to methane, and acetate to methane. Methanogens use 2-mercaptoethanesulfonate (CoM; coenzyme M) as the terminal methyl carrier in methanogenesis and have four enzymes for CoM biosynthesis. Coenzyme B-Coenzyme M heterodisulfide reductase (Hdr), requiring for the final reaction steps of methanogenic pathway, is divided into two types: cytoplasmic HdrABC in most methanogens and membrane-bound HdrED in Methanosarcina species. In methanotrophs and methyltrophs methane is oxidized to form formaldehyde, which is at the diverging point for further oxidation to CO2 for energy source and assimilation for biosynthesis. There are three pathways that convert formaldehyde to C2 or C3 compounds: serine pathway, ribulose monophosphate pathway, and xylulose monophosphate pathway. The first two pathways are found in prokaryotes and the third is found in yeast. As a special case of methylotrophs, various amines can be used as carbon sources in trimethylamine metabolism.

## F420 biosynthesis, archaea (module M00378, complete in this genome)
Step 1: 5-Amino-6-(1-D-ribitylamino)uracil => 5-Amino-5-(4-hydroxybenzyl)-6-(D-ribitylimino)-5,6-dihydrouracil. 5-Amino-6-(1-D-ribitylamino)uracil + L-Tyrosine + S-Adenosyl-L-methionine <=> 5-Amino-5-(4-hydroxybenzyl)-6-(D-ribitylimino)-5,6-dihydrouracil + Iminoglycine + L-Methionine + 5'-Deoxyadenosine (R12161, EC 2.5.1.147). Catalysed by 5-amino-6-(D-ribitylamino)uracil---L-tyrosine 4-hydroxyphenyl transferase: AFULGI_00008800.
Step 2: 5-Amino-5-(4-hydroxybenzyl)-6-(D-ribitylimino)-5,6-dihydrouracil => 7,8-Didemethyl-8-hydroxy-5-deazariboflavin. 5-Amino-5-(4-hydroxybenzyl)-6-(D-ribitylimino)-5,6-dihydrouracil + S-Adenosyl-L-methionine <=> 7,8-Didemethyl-8-hydroxy-5-deazariboflavin + Ammonia + L-Methionine + 5'-Deoxyadenosine (R12162, EC 4.3.1.32). Catalysed by 7,8-didemethyl-8-hydroxy-5-deazariboflavin synthase: AFULGI_00008790.
Step 3: New starting compound: (2S)-2-Phospholactate => (2S)-Lactyl-2-diphospho-5'-guanosine. (2S)-2-Phospholactate + GTP <=> (2S)-Lactyl-2-diphospho-5'-guanosine + Diphosphate (R09397, EC 2.7.7.68). Catalysed by 2-phospho-L-lactate/phosphoenolpyruvate guanylyltransferase: AFULGI_00023290.
Step 4: (2S)-Lactyl-2-diphospho-5'-guanosine + 7,8-Didemethyl-8-hydroxy-5-deazariboflavin => Coenzyme F420-0. 7,8-Didemethyl-8-hydroxy-5-deazariboflavin + (2S)-Lactyl-2-diphospho-5'-guanosine <=> Coenzyme F420-0 + GMP (R09398, EC 2.7.8.28). Catalysed by LPPG:FO 2-phospho-L-lactate transferase: AFULGI_00010030.
Step 5: Coenzyme F420-0 => Coenzyme F420-1. Coenzyme F420-0 + GTP + L-Glutamate <=> Coenzyme F420-1 + GDP + Orthophosphate (R09399, EC 6.3.2.31). Catalysed by coenzyme F420-0:L-glutamate ligase / coenzyme F420-1:gamma-L-glutamate ligase: AFULGI_00025500.
Step 6: Coenzyme F420-1 => Coenzyme F420. Coenzyme F420-1 + GTP + L-Glutamate <=> Coenzyme F420 + GDP + Orthophosphate (R09400, EC 6.3.2.34). Catalysed by coenzyme F420-0:L-glutamate ligase / coenzyme F420-1:gamma-L-glutamate ligase: AFULGI_00025500.

## Acetyl-CoA pathway, CO2 => acetyl-CoA (module M00422, complete in this genome)
Step 1: CO2 <=> CO. CO + H2O + 2 Oxidized ferredoxin <=> CO2 + 2 Reduced ferredoxin + 2 H+ (R07157, EC 1.2.7.4). Catalysed by anaerobic carbon-monoxide dehydrogenase, CODH/ACS complex subunit alpha: AFULGI_00011970, AFULGI_00026580; anaerobic carbon-monoxide dehydrogenase, CODH/ACS complex subunit epsilon: AFULGI_00011980, AFULGI_00026590; anaerobic carbon-monoxide dehydrogenase iron sulfur subunit: AFULGI_00010400; anaerobic carbon-monoxide dehydrogenase catalytic subunit: AFULGI_00021030.
Step 2: CO => Acetyl-CoA. Acetyl-CoA + 5,6,7,8-Tetrahydromethanopterin <=> CoA + 5-Methyl-5,6,7,8-tetrahydromethanopterin + CO (R09096). Catalysed by acetyl-CoA decarbonylase/synthase, CODH/ACS complex subunit beta: AFULGI_00003790; acetyl-CoA decarbonylase/synthase, CODH/ACS complex subunit delta: AFULGI_00003770; acetyl-CoA decarbonylase/synthase, CODH/ACS complex subunit gamma: AFULGI_00003760. Alternatively: Acetyl-CoA + Tetrahydrosarcinapterin <=> CoA + 5-Methyl-H4SPT + CO (R10219). Catalysed by acetyl-CoA decarbonylase/synthase, CODH/ACS complex subunit beta: AFULGI_00003790; acetyl-CoA decarbonylase/synthase, CODH/ACS complex subunit delta: AFULGI_00003770; acetyl-CoA decarbonylase/synthase, CODH/ACS complex subunit gamma: AFULGI_00003760.

## Methanogenesis, CO2 => methane (module M00567, partly present)
Step 1: CO2 => Formylmethanofuran. Formylmethanofuran + 2 Oxidized ferredoxin + H2O <=> Methanofuran + 2 Reduced ferredoxin + CO2 + 2 H+ (R03015, EC 1.2.7.12). Catalysed by formylmethanofuran dehydrogenase subunit A: AFULGI_00021890; formylmethanofuran dehydrogenase subunit B: AFULGI_00019000, AFULGI_00021880; formylmethanofuran dehydrogenase subunit C: AFULGI_00021900; formylmethanofuran dehydrogenase subunit D: AFULGI_00019010, AFULGI_00021870; 4Fe-4S ferredoxin: AFULGI_00004690, AFULGI_00018940; 4Fe-4S ferredoxin: AFULGI_00018990.
Step 2: Formylmethanofuran => 5-Formyl-5,6,7,8-tetrahydromethanopterin. Formylmethanofuran + 5,6,7,8-Tetrahydromethanopterin <=> Methanofuran + 5-Formyl-5,6,7,8-tetrahydromethanopterin (R03390, EC 2.3.1.101). Catalysed by formylmethanofuran--tetrahydromethanopterin N-formyltransferase: AFULGI_00023420, AFULGI_00024790.
Step 3: 5-Formyl-5,6,7,8-tetrahydromethanopterin <=> 5,10-Methenyltetrahydromethanopterin. 5,10-Methenyltetrahydromethanopterin + H2O <=> 5-Formyl-5,6,7,8-tetrahydromethanopterin + H+ (R03464, EC 3.5.4.27). Catalysed by methenyltetrahydromethanopterin cyclohydrolase: AFULGI_00021950.
Step 4: 5,10-Methenyltetrahydromethanopterin => 5,10-Methylenetetrahydromethanopterin. 5,10-Methylenetetrahydromethanopterin + Coenzyme F420 + H+ <=> 5,10-Methenyltetrahydromethanopterin + Reduced coenzyme F420 (R04456, EC 1.5.98.1). Catalysed by methylenetetrahydromethanopterin dehydrogenase: AFULGI_00007960.
Step 5: 5,10-Methylenetetrahydromethanopterin => 5-Methyl-5,6,7,8-tetrahydromethanopterin. 5,10-Methylenetetrahydromethanopterin + Reduced coenzyme F420 <=> 5-Methyl-5,6,7,8-tetrahydromethanopterin + Coenzyme F420 (R04464, EC 1.5.98.2). Catalysed by 5,10-methylenetetrahydromethanopterin reductase: AFULGI_00011650.
Step 6: 5-Methyl-5,6,7,8-tetrahydromethanopterin + Coenzyme M <=> 2-(Methylthio)ethanesulfonate. Reaction R04347. No gene is listed for this step.
Step 7: 2-(Methylthio)ethanesulfonate + Coenzyme B => Methane + Coenzyme M 7-mercaptoheptanoylthreonine-phosphate heterodisulfide. Reaction R04541. No gene is listed for this step.
Step 8: Coenzyme M 7-mercaptoheptanoylthreonine-phosphate heterodisulfide => Coenzyme B + Coenzyme M. Coenzyme B + Coenzyme M + 2 Oxidized ferredoxin <=> Coenzyme M 7-mercaptoheptanoylthreonine-phosphate heterodisulfide + 2 Reduced ferredoxin + 2 H+ (R11931, EC 1.8.7.3). Catalysed by heterodisulfide reductase subunit A2: AFULGI_00013360, AFULGI_00014890; heterodisulfide reductase subunit B2: AFULGI_00002640, AFULGI_00014870; heterodisulfide reductase subunit C2: AFULGI_00014880. Alternatively: Coenzyme M 7-mercaptoheptanoylthreonine-phosphate heterodisulfide + Dihydromethanophenazine <=> Coenzyme B + Coenzyme M + Methanophenazine (R04540, EC 1.8.98.1). Catalysed by heterodisulfide reductase subunit D: AFULGI_00005160. Alternatively: Coenzyme B + Coenzyme M + 2 Coenzyme F420 + 2 Reduced ferredoxin + 2 H+ <=> Coenzyme M 7-mercaptoheptanoylthreonine-phosphate heterodisulfide + 2 Reduced coenzyme F420 + 2 Oxidized ferredoxin (R11928, EC 1.8.98.4). Catalysed by heterodisulfide reductase subunit A2: AFULGI_00013360, AFULGI_00014890; heterodisulfide reductase subunit B2: AFULGI_00002640, AFULGI_00014870; heterodisulfide reductase subunit C2: AFULGI_00014880. Alternatively: Coenzyme B + Coenzyme M + 2 Reduced ferredoxin + 2 H+ <=> Coenzyme M 7-mercaptoheptanoylthreonine-phosphate heterodisulfide + 2 Oxidized ferredoxin + 2 Hydrogen (R11943, EC 1.8.98.5). Catalysed by heterodisulfide reductase subunit A2: AFULGI_00013360, AFULGI_00014890; heterodisulfide reductase subunit B2: AFULGI_00002640, AFULGI_00014870; heterodisulfide reductase subunit C2: AFULGI_00014880; F420-non-reducing hydrogenase large subunit: AFULGI_00014840; F420-non-reducing hydrogenase iron-sulfur subunit: AFULGI_00014860; F420-non-reducing hydrogenase small subunit: AFULGI_00014850. Alternatively: Coenzyme B + Coenzyme M + 2 Reduced ferredoxin + 2 CO2 + 2 H+ <=> Coenzyme M 7-mercaptoheptanoylthreonine-phosphate heterodisulfide + 2 Oxidized ferredoxin + 2 Formate (R11944, EC 1.8.98.6). Catalysed by heterodisulfide reductase subunit A2: AFULGI_00013360, AFULGI_00014890; heterodisulfide reductase subunit B2: AFULGI_00002640, AFULGI_00014870; heterodisulfide reductase subunit C2: AFULGI_00014880; F420-non-reducing hydrogenase iron-sulfur subunit: AFULGI_00014860.

## Methanofuran biosynthesis (module M00935, partly present)
Step 1: D-Glyceraldehyde 3-phosphate => (5-Formylfuran-3-yl)methyl phosphate. (5-Formylfuran-3-yl)methyl phosphate + Orthophosphate + 2 H2O <=> 2 D-Glyceraldehyde 3-phosphate (R10935, EC 4.2.3.153). Catalysed by (5-formylfuran-3-yl)methyl phosphate synthase: AFULGI_00024680.
Step 2: (5-Formylfuran-3-yl)methyl phosphate => [5-(Aminomethyl)furan-3-yl]methyl phosphate. Reaction R11038. No gene is listed for this step.
Step 3: [5-(Aminomethyl)furan-3-yl]methyl phosphate => [5-(Aminomethyl)furan-3-yl]methyl diphosphate. [5-(Aminomethyl)furan-3-yl]methyl phosphate + ATP <=> [5-(Aminomethyl)furan-3-yl]methyl diphosphate + ADP (R11039, EC 2.7.4.31). Catalysed by 5-(aminomethyl)-3-furanmethanol phosphate kinase: AFULGI_00006480.
Step 4: New starting compound: L-Tyrosine => Tyramine. L-Tyrosine <=> Tyramine + CO2 (R00736, EC 4.1.1.25). Catalysed by tyrosine decarboxylase / aspartate 1-decarboxylase: AFULGI_00022680.
Step 5: Tyramine => gamma-Glutamyltyramine. ATP + Tyramine + L-Glutamate <=> ADP + Orthophosphate + gamma-Glutamyltyramine (R10902, EC 6.3.4.24). Catalysed by tyramine---L-glutamate ligase: AFULGI_00011600.
Step 6: [5-(Aminomethyl)furan-3-yl]methyl diphosphate + gamma-Glutamyltyramine => (4-{4-[2-(gamma-L-Glutamylamino)ethyl]phenoxymethyl}furan-2-yl)methanamine. [5-(Aminomethyl)furan-3-yl]methyl diphosphate + gamma-Glutamyltyramine <=> (4-{4-[2-(gamma-L-Glutamylamino)ethyl]phenoxymethyl}furan-2-yl)methanamine + Diphosphate (R11040, EC 2.5.1.131). Catalysed by (4-(4-[2-(gamma-L-glutamylamino)ethyl]phenoxymethyl)furan-2-yl)methanamine synthase: AFULGI_00004870.

## Serine biosynthesis, glycerate-3P => serine (module M00020, partly present)
Step 1: 3-Phospho-D-glycerate => 3-Phosphonooxypyruvate. 3-Phospho-D-glycerate + NAD+ <=> 3-Phosphonooxypyruvate + NADH + H+ (R01513, EC 1.1.1.95). Catalysed by D-3-phosphoglycerate dehydrogenase / 2-oxoglutarate reductase: AFULGI_00008990.
Step 2: 3-Phosphonooxypyruvate => O-Phospho-L-serine. Reaction R04173. No gene is listed for this step.
Step 3: O-Phospho-L-serine => L-Serine. O-Phospho-L-serine + H2O <=> L-Serine + Orthophosphate (R00582, EC 3.1.3.3). Catalysed by phosphoserine phosphatase: AFULGI_00024080.

## Further reactions
- Glycine => L-Serine. 5,10-Methylenetetrahydrofolate + Glycine + H2O <=> Tetrahydrofolate + L-Serine (R00945, EC 2.1.2.1). Catalysed by glycine hydroxymethyltransferase: AFULGI_00009360.
- 2-Phospho-D-glycerate <=> Phosphoenolpyruvate. 2-Phospho-D-glycerate <=> Phosphoenolpyruvate + H2O (R00658, EC 4.2.1.11). Catalysed by enolase 1/2/3: AFULGI_00012310.
- Phosphoenolpyruvate => Oxaloacetate. Orthophosphate + Oxaloacetate <=> H2O + Phosphoenolpyruvate + CO2 (R00345, EC 4.1.1.31). Catalysed by phosphoenolpyruvate carboxylase: AFULGI_00017370.
- Oxaloacetate => (S)-Malate. (S)-Malate + NAD+ <=> Oxaloacetate + NADH + H+ (R00342, EC 1.1.1.37). Catalysed by malate dehydrogenase: AFULGI_00009390.
- Acetate <=> Acetyl-CoA. ATP + Acetate + CoA <=> AMP + Diphosphate + Acetyl-CoA (R00235, EC 6.2.1.1). Catalysed by acetyl-CoA synthetase: AFULGI_00003670, AFULGI_00010650.
- (2R)-3-Sulfolactate => 3-Sulfopyruvate. (2R)-3-Sulfolactate + NAD+ <=> 3-Sulfopyruvate + NADH + H+ (R07136, EC 1.1.1.37). Catalysed by malate dehydrogenase: AFULGI_00009390.
- Glycerone phosphate <=> D-Fructose 1,6-bisphosphate. D-Fructose 1,6-bisphosphate <=> Glycerone phosphate + D-Glyceraldehyde 3-phosphate (R01068, EC 4.1.2.13). Catalysed by fructose 1,6-bisphosphate aldolase/phosphatase: AFULGI_00015560; fructose-bisphosphate aldolase, class I: AFULGI_00002160; fructose-bisphosphate aldolase / 2-amino-3,7-dideoxy-D-threo-hept-6-ulosonate synthase: AFULGI_00001050.
- D-Fructose 1,6-bisphosphate => D-Fructose 6-phosphate. D-Fructose 1,6-bisphosphate + H2O <=> D-Fructose 6-phosphate + Orthophosphate (R00762, EC 3.1.3.11). Catalysed by fructose 1,6-bisphosphate aldolase/phosphatase: AFULGI_00015560.
- D-Ribulose 5-phosphate + Formaldehyde <=> D-arabino-Hex-3-ulose 6-phosphate (R05338, EC 4.1.2.43). Catalysed by bifunctional enzyme Fae/Hps: AFULGI_00014160; 3-hexulose-6-phosphate synthase / 6-phospho-3-hexuloisomerase: AFULGI_00009430.
- D-arabino-Hex-3-ulose 6-phosphate <=> D-Fructose 6-phosphate (R05339, EC 5.3.1.27). Catalysed by 6-phospho-3-hexuloisomerase: AFULGI_00020470; 3-hexulose-6-phosphate synthase / 6-phospho-3-hexuloisomerase: AFULGI_00009430.
- L-Serine => 5,10-Methylenetetrahydromethanopterin. L-Serine + 5,6,7,8-Tetrahydromethanopterin <=> 5,10-Methylenetetrahydromethanopterin + Glycine + H2O (R09099, EC 2.1.2.1). Catalysed by glycine hydroxymethyltransferase: AFULGI_00009360.
- 2-Phospho-D-glycerate <=> 3-Phospho-D-glycerate (R01518, EC 5.4.2.12). Catalysed by 2,3-bisphosphoglycerate-independent phosphoglycerate mutase: AFULGI_00015390, AFULGI_00020020.
- Phosphoenolpyruvate => Enolpyruvoyl-2-diphospho-5'-guanosine. Phosphoenolpyruvate + GTP <=> Enolpyruvoyl-2-diphospho-5'-guanosine + Diphosphate (R12646, EC 2.7.7.105). Catalysed by 2-phospho-L-lactate/phosphoenolpyruvate guanylyltransferase: AFULGI_00023290.
- Enolpyruvoyl-2-diphospho-5'-guanosine + 7,8-Didemethyl-8-hydroxy-5-deazariboflavin => Dehydro coenzyme F420-0. Enolpyruvoyl-2-diphospho-5'-guanosine + 7,8-Didemethyl-8-hydroxy-5-deazariboflavin <=> GMP + Dehydro coenzyme F420-0 (R12648, EC 2.7.8.28). Catalysed by LPPG:FO 2-phospho-L-lactate transferase: AFULGI_00010030.
- Formylmethanofuran => Formate. Formylmethanofuran + H2O <=> Formate + Methanofuran (R08060, EC 1.2.7.12). Catalysed by formylmethanofuran dehydrogenase subunit A: AFULGI_00021890; formylmethanofuran dehydrogenase subunit B: AFULGI_00019000, AFULGI_00021880; formylmethanofuran dehydrogenase subunit C: AFULGI_00021900; formylmethanofuran dehydrogenase subunit D: AFULGI_00019010, AFULGI_00021870; 4Fe-4S ferredoxin: AFULGI_00004690, AFULGI_00018940; 4Fe-4S ferredoxin: AFULGI_00018990.
- Acetyl-CoA => Pyruvate. 2 Reduced ferredoxin + Acetyl-CoA + CO2 + 2 H+ <=> 2 Oxidized ferredoxin + Pyruvate + CoA (R01196, EC 1.2.7.1). Catalysed by pyruvate ferredoxin oxidoreductase alpha subunit: AFULGI_00019500, AFULGI_00023210; pyruvate ferredoxin oxidoreductase beta subunit: AFULGI_00019510, AFULGI_00023200; pyruvate ferredoxin oxidoreductase delta subunit: AFULGI_00019490, AFULGI_00023220; pyruvate ferredoxin oxidoreductase gamma subunit: AFULGI_00019480, AFULGI_00023230.
- Pyruvate => Phosphoenolpyruvate. ATP + Pyruvate + H2O <=> AMP + Phosphoenolpyruvate + Orthophosphate (R00199, EC 2.7.9.2). Catalysed by pyruvate, water dikinase: AFULGI_00007920.
- 5,6,7,8-Tetrahydromethanopterin + Formaldehyde => 5,10-Methylenetetrahydromethanopterin. 5,6,7,8-Tetrahydromethanopterin + Formaldehyde <=> 5,10-Methylenetetrahydromethanopterin + H2O (R08058, EC 4.2.1.147). Catalysed by bifunctional enzyme Fae/Hps: AFULGI_00014160.

## Compounds on the reference map, across all species
CO2; Pyruvate; Acetyl-CoA; Acetate; Oxaloacetate; Glycine; Glyoxylate; Formate; L-Serine; Formaldehyde; Phosphoenolpyruvate; L-Tyrosine; D-Fructose 6-phosphate; Tetrahydrofolate; Glycerone phosphate; D-Glyceraldehyde 3-phosphate; Methanol; 5,10-Methylenetetrahydrofolate; (S)-Malate; Hydroxypyruvate; Glycerone; 3-Phospho-D-glycerate; D-Ribulose 5-phosphate; Methylamine; Acetyl phosphate; D-Xylulose 5-phosphate; CO; D-Glycerate; 2-Oxoadipate; D-Fructose 1,6-bisphosphate; Tyramine; Dimethylamine; Trimethylamine; Sulfoacetaldehyde; 2-Phospho-D-glycerate; Methanofuran; Coenzyme F420; Formylmethanofuran; O-Phospho-L-serine; S-Formylglutathione; N-Methyl-L-glutamate; Reduced coenzyme F420; Trimethylamine N-oxide; 5,6,7,8-Tetrahydromethanopterin; 5-Formyl-5,6,7,8-tetrahydromethanopterin; Methane; 3-Phosphonooxypyruvate; Coenzyme M; 2-(Methylthio)ethanesulfonate; 5,10-Methenyltetrahydromethanopterin; L-Malyl-CoA; 5,10-Methylenetetrahydromethanopterin; 5-Methyl-5,6,7,8-tetrahydromethanopterin; Coenzyme B; 5-Amino-6-(1-D-ribitylamino)uracil; Coenzyme M 7-mercaptoheptanoylthreonine-phosphate heterodisulfide; 3-Sulfopyruvate; D-arabino-Hex-3-ulose 6-phosphate; (2R)-O-Phospho-3-sulfolactate; (2R)-3-Sulfolactate; S-(Hydroxymethyl)glutathione; (R)-(Homo)2-citrate; 2-Oxopimelate; 2-Oxosuberate; 7-Oxoheptanoic acid; 7-Mercaptoheptanoic acid; 7-Mercaptoheptanoylthreonine; (-)-threo-Iso(homo)2-citrate; (R)-(Homo)3-citrate; (-)-threo-Iso(homo)3-citrate; 5-Methyl-H4SPT; Tetrahydrosarcinapterin; Coenzyme F420-3; Coenzyme F420-1; Coenzyme F420-0; 7,8-Didemethyl-8-hydroxy-5-deazariboflavin; (2S)-Lactyl-2-diphospho-5'-guanosine; (2S)-2-Phospholactate; cis-(Homo)2-aconitate; cis-(Homo)3-aconitate; gamma-Glutamyltyramine; (5-Formylfuran-3-yl)methyl phosphate; [5-(Aminomethyl)furan-3-yl]methyl phosphate; [5-(Aminomethyl)furan-3-yl]methyl diphosphate; (4-{4-[2-(gamma-L-Glutamylamino)ethyl]phenoxymethyl}furan-2-yl)methanamine; 5-Amino-5-(4-hydroxybenzyl)-6-(D-ribitylimino)-5,6-dihydrouracil; Dehydro coenzyme F420-0; Enolpyruvoyl-2-diphospho-5'-guanosine

## Modules complete in this genome
- F420 biosynthesis, archaea (M00378)
- Acetyl-CoA pathway, CO2 => acetyl-CoA (M00422)

## Related pathways
- Glycolysis / Gluconeogenesis; Pentose phosphate pathway; Glycine, serine and threonine metabolism; Lysine biosynthesis; Glyoxylate and dicarboxylate metabolism; Other carbon fixation pathways; Riboflavin metabolism; Folate biosynthesis; Sulfur metabolism
